Organism: Cucumis sativus
Source: MapMan bin assignment (MapMan store resource 536)

Genes assigned to this bin (1):
- csav3_7g029010

MapMan bin: Cell division > cell cycle organisation > cell cycle control > regulatory checkpoint kinase (WEE1)
Identifier: 13.2.1.5
Parent bin: Cell division > cell cycle organisation > cell cycle control
